Phenylpropanoid biosynthesis

Organism: Asparagus officinalis
Source: Plant Reactome R-AOF-1119316; GO: phenylpropanoid biosynthetic process (GO:0009699)

Inferred computationally, by protein orthology, from the curated rice pathway; names of forms and residue numbers follow that pathway's proteins.

Part of: Secondary metabolism

Steps, following the curated links (steps without a link are placed after those that make their inputs):

Reaction 1: 4-coumaroyl-CoA+coumaroyl-CoA+NADPH->coumaraldehyde+NADP++coenzyme A
4-coumaroyl-CoA + coumaroyl-CoA + NADPH + H+ -> coumaraldehyde + NADP+ + CoA-SH
Location: cytosol
Catalyst: LOC109843987, cinnamoyl-CoA reductase (NADP+) activity (EC 1.2.1.44)
Where:
  CoA-SH = coenzyme A(4-)
Next: step 2

Reaction 2: coumaraldehyde+NADPH->coumaryl-alcohol+NADP+
coumaraldehyde + NADPH + H+ -> coumaryl-alcohol + NADP+
Location: cytosol

Reaction 3: feruloyl-CoA+NADPH->coniferyl aldehyde+NADP++coenzyme A
feruloyl-CoA + NADPH -> coniferyl aldehyde + NADP+ + CoA-SH
Location: cytosol
Catalyst: LOC109843987, cinnamoyl-CoA reductase (NADP+) activity (EC 1.2.1.44)
Where:
  feruloyl-CoA = trans-feruloyl-CoA
Next: step 4

Reaction 4: coniferyl aldehyde+NADPH->coniferyl alcohol+NADP+
coniferyl aldehyde + NADPH + H+ -> coniferyl alcohol + NADP+
Location: cytosol
Catalyst: A4U43_C05F32250, cinnamyl-alcohol dehydrogenase activity (EC 1.1.1.195)
Where:
  coniferyl alcohol = coniferol

Reaction 5: sinapaldehyde+NADPH->sinapyl-alcohol+NADP+
sinapaldehyde + NADPH + H+ -> sinapyl-alcohol + NADP+
Location: cytosol
Catalyst: A4U43_C05F32250, cinnamyl-alcohol dehydrogenase activity (EC 1.1.1.195)
Where:
  sinapaldehyde = (E)-sinapaldehyde

Genes (2): A4U43_C05F32250, LOC109843987